Tricarboxylic acid cycle in Candidatus Halobonum tyrrellensis G22

Class: Carbohydrate metabolism. Proteins placed by automatic annotation (unreviewed entries).

Sub-pathway: (S)-malate from fumarate
Step 1 of 1: fumarate hydratase (EC 4.2.1.2). Genes: fumC (K933_15274, V4HB05)
  (S)-malate = fumarate + H2O [RHEA:12460]

Sub-pathway: isocitrate from oxaloacetate
Step 1 of 2: citrate synthase (unknown stereospecificity) (EC 2.3.3.16); citrate (Si)-synthase (EC 2.3.3.1). Genes: K933_12665 (V4IWV7)
  oxaloacetate + acetyl-CoA + H2O = citrate + CoA + H(+) [RHEA:16845]

Sub-pathway: succinate from succinyl-CoA (ligase route)
Step 1 of 1: succinate--CoA ligase (ADP-forming) (EC 6.2.1.5); succinate--CoA ligase (GDP-forming) (EC 6.2.1.4). Genes: sucC (K933_08372, V4HCN5), sucD (K933_08367, V4HKL0)
  succinate + ATP + CoA = succinyl-CoA + ADP + phosphate [RHEA:17661]
  GTP + succinate + CoA = succinyl-CoA + GDP + phosphate [RHEA:22120]
